Pathway: RNA degradation - Clostridium sp. AWRP
KEGG pathway clos03018
Organism: Clostridium sp. AWRP (Prokaryotes > Bacteria > Clostridia > Clostridium)
Genes are placed on KEGG's reference pathway by orthology. The organism may not use every step.
Class: Genetic Information Processing > Folding, sorting and degradation

Genes
DMR38_19500: phosphopyruvate hydratase [K01689; EC 4.2.1.11]
DMR38_06690: polyribonucleotide nucleotidyltransferase [K00962; EC 2.7.7.8]
rnr (DMR38_19490): ribonuclease R [K12573; EC 3.1.13.1]
DMR38_01685: DEAD/DEAH box helicase [K05592; EC 5.6.2.7]
DMR38_11895: DEAD/DEAH box helicase [K05592; EC 5.6.2.7]
DMR38_17785: DEAD/DEAH box helicase [K05592; EC 5.6.2.7]
DMR38_04290: DEAD/DEAH box helicase [K05592; EC 5.6.2.7]
recQ (DMR38_13055): DNA helicase RecQ [K03654; EC 5.6.2.4]
DMR38_01005: transcription termination factor Rho [K03628]
rny (DMR38_06730): ribonuclease Y [K18682; EC 3.1.-.-]
DMR38_06165: RNase J family beta-CASP ribonuclease [K12574; EC 3.1.-.-]
pfkA (DMR38_01510): 6-phosphofructokinase [K00850; EC 2.7.1.11]
pfkA (DMR38_03265): 6-phosphofructokinase [K00850; EC 2.7.1.11]
pfkA (DMR38_13350): 6-phosphofructokinase [K00850; EC 2.7.1.11]
dnaK (DMR38_03800): molecular chaperone DnaK [K04043]
groL (DMR38_18535): chaperonin GroEL [K04077; EC 5.6.1.7]
hfq (DMR38_10895): RNA chaperone Hfq [K03666]
DMR38_03895: RNA degradosome polyphosphate kinase [K00937; EC 2.7.4.1]
DMR38_00690: HDIG domain-containing protein [K00970; EC 2.7.7.19]
DMR38_05670: CCA tRNA nucleotidyltransferase [K00970; EC 2.7.7.19]
